Organism: Crenobacter intestini. Proteins placed by automatic annotation (unreviewed entries).

Sub-pathway: prephenate from chorismate
Step 1 of 1: chorismate mutase (EC 5.4.99.5); prephenate dehydratase (EC 4.2.1.51). Genes: pheA (E5K04_00225, A0A4T0V566)
  chorismate = prephenate [RHEA:13897]
  prephenate + H(+) = 3-phenylpyruvate + CO2 + H2O [RHEA:21648]

Pathway: prephenate biosynthesis (metabolic intermediate biosynthesis) in Crenobacter intestini.
